Organism: Hypocryptadius cinnamomeus. Proteins placed by automatic annotation (unreviewed entries).

Member: phosphatidylinositol N-acetylglucosaminyltransferase (EC 2.4.1.198). Genes: Piga (HYPCIN_R03318, A0A7L2Q8I1)
  a 1,2-diacyl-sn-glycero-3-phospho-(1D-myo-inositol) + UDP-N-acetyl-alpha-D-glucosamine = a 6-(N-acetyl-alpha-D-glucosaminyl)-1-(1,2-diacyl-sn-glycero-3-phospho)-1D-myo-inositol + UDP + H(+) [RHEA:14789]
Other members. Genes: Pigu (HYPCIN_R00800, A0A7L2PR09), Pigw (HYPCIN_R05424, A0A7L2PRM2), Pigl (HYPCIN_R10350, A0A7L2Q2X0), Pigv (HYPCIN_R10825, A0A7L2Q2Y0), Pigs (HYPCIN_R09553, A0A7L2Q588), Pigp (HYPCIN_R08814, A0A7L2Q698), Pigo (HYPCIN_R03232, A0A7L2Q8D9), Pigh (HYPCIN_R07150, A0A7L2QBF2), Pigk (HYPCIN_R03612, A0A7L2QE07), Pigc (HYPCIN_R06306, A0A7L2QE28), Pigx (HYPCIN_R04483, A0A7L2QFL0), Pigf (HYPCIN_R07297, A0A7L2QHB2), Pigm (HYPCIN_R04722, A0A7L2QJ42)

Pathway: glycosylphosphatidylinositol-anchor biosynthesis (glycolipid biosynthesis) in Hypocryptadius cinnamomeus.
